One subsystem of EMBL GEMs Lampropedia hyalina DSM 16112, a genome-scale metabolic model of Lampropedia hyalina DSM 16112: 3 reactions and 4 genes.
The model file names no subsystems; reactions are grouped by the subsystem or pathway that their identifiers have in BiGG, VMH, KEGG or MetaCyc, so a group may be only a fragment of its pathway.

- Crotonoyl-CoA + H+ + NADH → Butanoyl-CoA + NAD+ in the cytosol. Acyl-CoA dehydrogenase (butanoyl-CoA) (EC 1.3.99.2), encoded by WP_073355648.1 or WP_073356116.1 or WP_084523290.1.
- H+ + Trans-Hex-2-enoyl-CoA + NADH → Hexanoyl-CoA (n-C6:0CoA) + NAD+ in the cytosol. Acyl-CoA dehydrogenase (hexanoyl-CoA) (EC 1.3.1.44), encoded by WP_073355648.1 or WP_084523290.1.
- ATP + CoA + Tetradecanoate (n-C14:0) → AMP + Diphosphate + Tetradecanoyl-CoA (n-C14:0CoA) in the cytosol. Fatty acid  CoA ligase  tetradecanoate, encoded by WP_073356117.1.

Subsystem: Fatty Acid Degradation